L-lysine biosynthesis via DAP pathway in Rhizobium skierniewicense

Class: Amino-acid biosynthesis. Proteins placed by automatic annotation (unreviewed entries).

Sub-pathway: (S)-tetrahydrodipicolinate from L-aspartate
Step 1 of 4: aspartate kinase (EC 2.7.2.4). Genes: GGQ73_000088 (A0A7W6G003)
  L-aspartate + ATP = 4-phospho-L-aspartate + ADP [RHEA:23776]
Step 2 of 4: aspartate-semialdehyde dehydrogenase (EC 1.2.1.11). Genes: asd (GGQ73_000357, A0A7W6G0I7)
  L-aspartate 4-semialdehyde + phosphate + NADP(+) = 4-phospho-L-aspartate + NADPH + H(+) [RHEA:24284]
Step 3 of 4: 4-hydroxy-tetrahydrodipicolinate synthase (EC 4.3.3.7). Genes: dapA (GGQ73_003944, A0A7W6CG09)
  L-aspartate 4-semialdehyde + pyruvate = (2S,4S)-4-hydroxy-2,3,4,5-tetrahydrodipicolinate + H2O + H(+) [RHEA:34171]
Step 4 of 4: 4-hydroxy-tetrahydrodipicolinate reductase (EC 1.17.1.8). Genes: dapB (GGQ73_002684, A0A7W6G2F0)
  (S)-2,3,4,5-tetrahydrodipicolinate + NADP(+) + H2O = (2S,4S)-4-hydroxy-2,3,4,5-tetrahydrodipicolinate + NADPH + H(+) [RHEA:35331]
  (S)-2,3,4,5-tetrahydrodipicolinate + NAD(+) + H2O = (2S,4S)-4-hydroxy-2,3,4,5-tetrahydrodipicolinate + NADH + H(+) [RHEA:35323]

Sub-pathway: LL-2,6-diaminopimelate from (S)-tetrahydrodipicolinate (succinylase route)
Step 1 of 3: 2,3,4,5-tetrahydropyridine-2,6-dicarboxylate N-succinyltransferase (EC 2.3.1.117). Genes: dapD (GGQ73_002702, A0A7W6C6P1)
  (S)-2,3,4,5-tetrahydrodipicolinate + succinyl-CoA + H2O = (S)-2-succinylamino-6-oxoheptanedioate + CoA [RHEA:17325]
Step 3 of 3: succinyl-diaminopimelate desuccinylase (EC 3.5.1.18). Genes: dapE (GGQ73_002703, A0A7W6C975)
  N-succinyl-(2S,6S)-2,6-diaminopimelate + H2O = (2S,6S)-2,6-diaminopimelate + succinate [RHEA:22608]

Sub-pathway: DL-2,6-diaminopimelate from LL-2,6-diaminopimelate
Step 1 of 1: diaminopimelate epimerase (EC 5.1.1.7). Genes: dapF (GGQ73_002393, A0A7W6CDA8)
  (2S,6S)-2,6-diaminopimelate = meso-2,6-diaminopimelate [RHEA:15393]

Sub-pathway: L-lysine from DL-2,6-diaminopimelate
Step 1 of 1: diaminopimelate decarboxylase (EC 4.1.1.20). Genes: lysA (GGQ73_004154, A0A7W6CGE2)
  meso-2,6-diaminopimelate + H(+) = L-lysine + CO2 [RHEA:15101]
